XMP biosynthesis via de novo pathway in Saccharopolyspora gloriosae

Class: Purine metabolism. Proteins placed by automatic annotation (unreviewed entries).

Sub-pathway: XMP from IMP
Step 1 of 1: IMP dehydrogenase (EC 1.1.1.205). Genes: guaB (BJ969_005101, A0A840NPN0)
  IMP + NAD(+) + H2O = XMP + NADH + H(+) [RHEA:11708]
